MapMan bin: Cell wall organisation > callose > regulatory beta-1,3 glucanase (pdBG)
Species: Cucumis sativus L.
Database: MapMan bin assignment (PLAZA 5.0)
Identifier: 21.7.2
Parent bin: Cell wall organisation > callose

Genes assigned to this bin (5):
- CsaV3_1G010680
- CsaV3_1G043670
- CsaV3_4G023300
- CsaV3_5G024150
- CsaV3_5G037090
